MapMan bin: Multi-process regulation > G-protein-dependent signalling > heterotrimeric G-protein complex
Species: Oryza sativa Kitaake
Database: MapMan bin assignment (PLAZA 5.0)
Identifier: 27.9.2
Parent bin: Multi-process regulation > G-protein-dependent signalling
Child terms with annotated genes: Multi-process regulation > G-protein-dependent signalling > heterotrimeric G-protein complex > canonical component alpha (GPA) (1); Multi-process regulation > G-protein-dependent signalling > heterotrimeric G-protein complex > non-canonical component alpha (XLG) (4); Multi-process regulation > G-protein-dependent signalling > heterotrimeric G-protein complex > component beta (1); Multi-process regulation > G-protein-dependent signalling > heterotrimeric G-protein complex > component gamma (5)

Multi-process regulation > G-protein-dependent signalling > heterotrimeric G-protein complex > canonical component alpha (GPA) (1):
OsKitaake05g119900

Multi-process regulation > G-protein-dependent signalling > heterotrimeric G-protein complex > non-canonical component alpha (XLG) (4):
OsKitaake12g197000, OsKitaake10g008600, OsKitaake06g006500, OsKitaake11g067300

Multi-process regulation > G-protein-dependent signalling > heterotrimeric G-protein complex > component beta (1):
OsKitaake03g283700

Multi-process regulation > G-protein-dependent signalling > heterotrimeric G-protein complex > component gamma (5):
OsKitaake02g031000, OsKitaake03g212700, OsKitaake03g265400, OsKitaake08g176100, OsKitaake09g115600
